A KEGG organism pathway
Organism: Peribacillus frigoritolerans (Prokaryotes > Bacteria > Bacilli > Peribacillus)
The steps and any description are KEGG's general ones. This genome's genes are matched to them by orthology.

[Interactions and regulation (reference wiring, genes placed by orthology)]
  blaOXA/beta-lactamase [oxa] inhibits beta-Lactam antibiotics.
  beta-Lactam antibiotics inhibits L8956_14390 [mrcA]/L8956_15875 [mrcA], L8956_19065 [pbp1b], L8956_05700 [pbp2A] and L8956_01050 [abcA].
  beta-Lactam antibiotics indirectly activates L8956_13490 [oppA] group (L8956_13490 [oppA], L8956_13485 [oppB], L8956_13475 [oppD], L8956_13470 [oppF]).
  beta-Lactam antibiotics activates L8956_22075 [blaR1].
  L8956_22075 [blaR1] inhibits blaI.
  blaI represses expression of bla.
  L8956_13490 [oppA] group indirectly activates nagZ.
  nagZ indirectly inhibits blaI.
  bla inhibits beta-Lactam antibiotics.

[Genes]
  nagZ (L8956_23950): beta-N-acetylhexosaminidase [K01207; EC 3.2.1.52]
  L8956_13490: peptide ABC transporter substrate-binding protein [K15580]
  L8956_13485: ABC transporter permease [K15581]
  L8956_13475: ABC transporter ATP-binding protein [K15583]
  L8956_13470: ATP-binding cassette domain-containing protein [K10823]
  L8956_22075: BlaR1 family beta-lactam sensor/signal transducer [K02172]
  blaI (L8956_22080): penicillinase repressor BlaI [K02171]
  bla (L8956_22070): class [K17836; EC 3.5.2.6]
  L8956_01050: ABC transporter ATP-binding protein/permease [K18104; EC 7.6.2.2]
  L8956_14390: PBP1A family penicillin-binding protein [K05366; EC 2.4.99.28, 3.4.16.4]
  L8956_15875: PBP1A family penicillin-binding protein [K05366; EC 2.4.99.28, 3.4.16.4]
  L8956_19065: transglycosylase domain-containing protein [K03693]
  L8956_05700: PBP1A family penicillin-binding protein [K12555; EC 2.4.99.28, 3.4.16.4]
  blaOXA (L8956_20870): class [K17838; EC 3.5.2.6]
  beta-lactamase: beta-lactamase class D [K17838; EC 3.5.2.6]
  [EC:3.5.2.6]

Name of this pathway: beta-Lactam resistance - Peribacillus frigoritolerans
KEGG pathway pfri01501
Class: Human Diseases > Drug resistance: antimicrobial

[Modules complete in this genome]
  beta-Lactam resistance, Bla system (M00627)
